Protein lipoylation via endogenous pathway in Thauera phenylacetica B4P

Class: Protein modification. Proteins placed by automatic annotation (unreviewed entries).

Sub-pathway: protein N(6)-(lipoyl)lysine from octanoyl-[acyl-carrier-protein]
Step 1 of 2: lipoyl(octanoyl) transferase (EC 2.3.1.181). Genes: lipB (C667_03997, N6ZVE2)
  octanoyl-[ACP] + L-lysyl-[protein] = N(6)-octanoyl-L-lysyl-[protein] + holo-[ACP] + H(+) [RHEA:17665]
Step 2 of 2: lipoyl synthase (EC 2.8.1.8). Genes: lipA (C667_03992, N6YW18)
  [[Fe-S] cluster scaffold protein carrying a second [4Fe-4S](2+) cluster] + N(6)-octanoyl-L-lysyl-[protein] + 2 oxidized [2Fe-2S]-[ferredoxin] + 2 S-adenosyl-L-methionine + 4 H(+) = [[Fe-S] cluster scaffold protein] + N(6)-[(R)-dihydrolipoyl]-L-lysyl-[protein] + 4 Fe(3+) + 2 hydrogen sulfide + 2 5'-deoxyadenosine + 2 L-methionine + 2 reduced [2Fe-2S]-[ferredoxin] [RHEA:16585]
